L-methionine biosynthesis via de novo pathway in Tenacibaculum singaporense

Class: Amino-acid biosynthesis. Proteins placed by automatic annotation (unreviewed entries).

Sub-pathway: L-homocysteine from O-succinyl-L-homoserine
Step 1 of 1. Genes: metZ (D6T69_08785, A0A3Q8RN73)
  O-succinyl-L-homoserine + hydrogen sulfide = L-homocysteine + succinate [RHEA:27826]

Sub-pathway: L-homoserine from L-aspartate
Step 1 of 3: aspartate kinase (EC 2.7.2.4). Genes: D6T69_03495 (A0A3Q8RRJ7)
  L-aspartate + ATP = 4-phospho-L-aspartate + ADP [RHEA:23776]
Step 1 of 3: aspartate kinase (EC 2.7.2.4); homoserine dehydrogenase (EC 1.1.1.3). Genes: D6T69_10445 (A0A3Q8RP10), D6T69_08780 (A0A3S8R766)
  L-aspartate + ATP = 4-phospho-L-aspartate + ADP [RHEA:23776]
  L-homoserine + NAD(+) = L-aspartate 4-semialdehyde + NADH + H(+) [RHEA:15757]
  L-homoserine + NADP(+) = L-aspartate 4-semialdehyde + NADPH + H(+) [RHEA:15761]
Step 2 of 3: aspartate-semialdehyde dehydrogenase (EC 1.2.1.11). Genes: asd (D6T69_01995, A0A3S8R3G6)
  L-aspartate 4-semialdehyde + phosphate + NADP(+) = 4-phospho-L-aspartate + NADPH + H(+) [RHEA:24284]

Sub-pathway: L-methionine from L-homocysteine (MetH route)
Step 1 of 1: methionine synthase (EC 2.1.1.13). Genes: metH (D6T69_08900, A0A3Q8RNK1)
  (6S)-5-methyl-5,6,7,8-tetrahydrofolate + L-homocysteine = (6S)-5,6,7,8-tetrahydrofolate + L-methionine [RHEA:11172]
